EMBL GEMs Clostridium saccharobutylicum DSM 13864: Valine, leucine, and isoleucine metabolism
Organism: Clostridium saccharobutylicum DSM 13864
15 reactions and 13 genes.
The model file names no subsystems; reactions are grouped by the subsystem or pathway that their identifiers have in BiGG, VMH, KEGG or MetaCyc, so a group may be only a fragment of its pathway.

1. Acetolactate synthase (ACLS), EC 2.2.1.6
   H+ + 2 Pyruvate => (S)-2-Acetolactate + CO2  (cytosol)
   Genes: ilvB or (ilvN and ilvB) or (CLSA_RS08410 and ilvB)

2. Ketol-acid reductoisomerase (2,3-dihydroxy-3-methylbutanoate) (KARA1), EC 1.1.1.86
   (R)-2,3-Dihydroxy-3-methylbutanoate + NADP+ <=> (S)-2-Acetolactate + H+ + NADPH  (cytosol)
   Genes: ilvC

3. Dihydroxy-acid dehydratase (2,3-dihydroxy-3-methylbutanoate) (DHAD1), EC 4.2.1.9
   (R)-2,3-Dihydroxy-3-methylbutanoate => 3-Methyl-2-oxobutanoate + H2O  (cytosol)
   Genes: ilvD

4. 2-isopropylmalate synthase (IPPS), EC 2.3.3.13
   3-Methyl-2-oxobutanoate + Acetyl-CoA + H2O => 3-Carboxy-3-hydroxy-4-methylpentanoate + CoA + H+  (cytosol)
   Genes: cimA or leuA

5. 2-isopropylmalate hydratase (IPPMIb), EC 4.2.1.33
   2-Isopropylmaleate + H2O <=> 3-Carboxy-3-hydroxy-4-methylpentanoate  (cytosol)
   Genes: WP_022743610.1 and leuD

6. Valine transaminase (VALTA), EC 2.6.1.6
   2-Oxoglutarate + L-Valine <=> 3-Methyl-2-oxobutanoate + L-Glutamate  (cytosol)
   Genes: CLSA_RS06280 or CLSA_RS19165

7. Isoleucine transaminase (ILETA), EC 2.6.1.42
   2-Oxoglutarate + L-Isoleucine <=> (S)-3-Methyl-2-oxopentanoate + L-Glutamate  (cytosol)
   Genes: CLSA_RS06280 or CLSA_RS19165

8. Leucine transaminase (LEUTA), EC 2.6.1.67
   2-Oxoglutarate + L-Leucine <=> 4-Methyl-2-oxopentanoate + L-Glutamate  (cytosol)
   Genes: CLSA_RS06280 or CLSA_RS19165

9. 3-isopropylmalate dehydrogenase (IPMD), EC 1.1.1.85
   3-Carboxy-2-hydroxy-4-methylpentanoate + NAD+ => 3-Carboxy-4-methyl-2-oxopentanoate + H+ + NADH  (cytosol)
   Genes: leuB

10. 2-Oxo-4-methyl-3-carboxypentanoate decarboxylation (OMCDC), EC 1.1.1.85
   3-Carboxy-4-methyl-2-oxopentanoate + H+ => 4-Methyl-2-oxopentanoate + CO2  (cytosol)
   Genes: none (spontaneous)

11. 3-isopropylmalate dehydratase (IPPMIa), EC 4.2.1.33
   3-Carboxy-2-hydroxy-4-methylpentanoate <=> 2-Isopropylmaleate + H2O  (cytosol)
   Genes: WP_022743610.1 and leuD

12. L-threonine deaminase (THRD_L), EC 4.3.1.19
   L-Threonine => 2-Oxobutanoate + Ammonium  (cytosol)
   Genes: ilvA

13. 2-aceto-2-hydroxybutanoate synthase (ACHBS), EC 2.2.1.6
   2-Oxobutanoate + H+ + Pyruvate => (S)-2-Aceto-2-hydroxybutanoate + CO2  (cytosol)
   Genes: (ilvN and ilvB) or (CLSA_RS08410 and ilvB)

14. Ketol-acid reductoisomerase (2-Acetolactate) (KARA2), EC 1.1.1.86
   (S)-2-Aceto-2-hydroxybutanoate + H+ + NADPH <=> (R)-2,3-Dihydroxy-3-methylpentanoate + NADP+  (cytosol)
   Genes: ilvC

15. Dihydroxy-acid dehydratase (2,3-dihydroxy-3-methylpentanoate) (DHAD2), EC 4.2.1.9
   (R)-2,3-Dihydroxy-3-methylpentanoate => (S)-3-Methyl-2-oxopentanoate + H2O  (cytosol)
   Genes: ilvD